GFRAL
Organism: Callithrix jacchus

Ligands in cell-cell communication lists:
GDF15: listed by ConnectomeDB2025; inferred from the human pair; PMID 28846097, 28846098, 28846099, 28953886